Organism: Fistulina hepatica ATCC 64428. Proteins placed by automatic annotation (unreviewed entries).

Other members. Genes: FISHEDRAFT_40412 (A0A0D7AG89)

Pathway: GDP-L-fucose biosynthesis via de novo pathway (nucleotide-sugar biosynthesis) in Fistulina hepatica ATCC 64428.
